RNA processing > organelle machinery > pre-mRNA splicing > mitochondrial RNA splicing > group-II intron splicing > splicing factor (mTERF)
Malus domestica, MapMan bin assignment (PLAZA 5.0)

Identifier: 16.11.4.2.1.5
Parent bin: RNA processing > organelle machinery > pre-mRNA splicing > mitochondrial RNA splicing > group-II intron splicing

Genes assigned to this bin (1):
- MD07G1031000
